GMP biosynthesis in Salisediminibacterium halotolerans

Class: Purine metabolism. Proteins placed by automatic annotation (unreviewed entries).

Sub-pathway: GMP from XMP (L-Gln route)
Step 1 of 1: GMP synthase (glutamine-hydrolyzing) (EC 6.3.5.2). Genes: guaA (SAMN05444126_11762, A0A1H9V2R4)
  XMP + L-glutamine + ATP + H2O = GMP + L-glutamate + AMP + diphosphate + 2 H(+) [RHEA:11680]
